D-alanine biosynthesis in Anoxybacter fermentans

Class: Amino-acid biosynthesis. Proteins placed by automatic annotation (unreviewed entries).

Sub-pathway: D-alanine from L-alanine
Step 1 of 1: alanine racemase (EC 5.1.1.1). Genes: BBF96_00295 (A0A3S9SUI3)
  L-alanine = D-alanine [RHEA:20249]
